EMBL GEMs Halobacillus hunanensis Marseille P3457: Threonine and Lysine Metabolism
Organism: Halobacillus hunanensis Marseille P3457
14 reactions and 23 genes.
The model file names no subsystems; reactions are grouped by the subsystem or pathway that their identifiers have in BiGG, VMH, KEGG or MetaCyc, so a group may be only a fragment of its pathway.

1. Aspartate kinase, EC 2.7.2.4
   L-Aspartate + ATP ⇌ 4-Phospho-L-aspartate + ADP  (cytosol)
   Genes: WP_079529897.1 or WP_079530229.1

2. Aspartate-semialdehyde dehydrogenase, EC 1.2.1.11
   L-Aspartate 4-semialdehyde + NADP+ + Phosphate ⇌ 4-Phospho-L-aspartate + H+ + NADPH  (cytosol)
   Genes: WP_079529896.1

3. L-allo-threonine dehydrogenase, EC 1.1.1.381
   L-Allo-threonine + NADP+ ⇌ L-2-Amino-3-oxobutanoate + H+ + NADPH  (cytosol)
   Genes: WP_079528043.1 or WP_079530063.1

4. Homoserine dehydrogenase (NADPH), EC 1.1.1.3
   L-Homoserine + NADP+ ⇌ L-Aspartate 4-semialdehyde + H+ + NADPH  (cytosol)
   Genes: WP_079527313.1 or WP_079528581.1 or WP_079528860.1

5. Dihydrodipicolinate synthase
   L-Aspartate 4-semialdehyde + Pyruvate → 2,3-Dihydrodipicolinate + H+ + 2 H2O  (cytosol)
   Genes: WP_079525931.1 or WP_079527840.1 or WP_079528998.1

6. Dihydrodipicolinate reductase (NADPH), EC 1.3.1.26
   2,3-Dihydrodipicolinate + H+ + NADPH → NADP+ + 2,3,4,5-Tetrahydrodipicolinate  (cytosol)
   Genes: WP_079530111.1

7. Tetrahydrodipicolinate succinylase, EC 2.3.1.117
   H2O + Succinyl-CoA + 2,3,4,5-Tetrahydrodipicolinate → CoA + N-Succinyl-2-L-amino-6-oxoheptanedioate  (cytosol)
   Genes: WP_079527128.1

8. Succinyldiaminopimelate transaminase, EC 2.6.1.17
   2-Oxoglutarate + N-Succinyl-LL-2,6-diaminoheptanedioate ⇌ L-Glutamate + N-Succinyl-2-L-amino-6-oxoheptanedioate  (cytosol)

9. Homoserine kinase, EC 2.7.1.39
   ATP + L-Homoserine → ADP + H+ + O-Phospho-L-homoserine  (cytosol)
   Genes: WP_079527317.1

10. Threonine synthase, EC 4.2.3.1
   H2O + O-Phospho-L-homoserine → Phosphate + L-Threonine  (cytosol)
   Genes: WP_079525267.1 or WP_079527315.1

11. Succinyl-diaminopimelate desuccinylase, EC 3.5.1.18
   H2O + N-Succinyl-LL-2,6-diaminoheptanedioate → LL-2,6-Diaminoheptanedioate + Succinate  (cytosol)
   Genes: WP_079526079.1 or WP_079529447.1 or WP_079530567.1

12. Diaminopimelate epimerase, EC 5.1.1.7
   LL-2,6-Diaminoheptanedioate ⇌ Meso-2,6-Diaminoheptanedioate  (cytosol)
   Genes: WP_079529494.1

13. Diaminopimelate decarboxylase, EC 4.1.1.20
   Meso-2,6-Diaminoheptanedioate + H+ → CO2 + L-Lysine  (cytosol)
   Genes: WP_079530178.1

14. Lysine decarboxylase, EC 4.1.1.18
   H+ + L-Lysine → 1,5-Diaminopentane + CO2  (cytosol)
   Genes: WP_079524862.1 or WP_079526301.1